A KEGG organism pathway
Organism: Trematomus bernacchii (emerald rockcod) (Eukaryotes > Animals > Fishes > other Teleostei)
Derived from the reference map by orthology, which does not show that the pathway is active here.

Interactions and regulation (reference wiring, genes placed by orthology):
  Key: -> activation, -| inhibition, => induced expression, =| repressed expression, --- binding, -+- dissociation, ..> indirect effect, -/- lost interaction, ... state change.
  L-Glutamate is linked to grm5b/grm5a, grm2a group (grm2a, grm2b, grm3, grm6b, grm8b, grm8a, 117479355 [GRM4]), grin3a group (grin3a, grin3bb, grin3ba, grin1a, grin1b, grin2aa, grin2bb, grin2ba, grin2ca, grin2da, grin2db, 117473425 [GRIN2C], 117473449 [GRIN2C]), gria1b group (gria1b, gria1a, gria2b, gria3a, gria3b, gria4a, 117474923 [GRIA2], 117490064 [GRIA4]), grik2 group (grik2, grik3, grik4, grik5, 117493482 [GRIK2], 117479225 [GRIK5]) and slc1a2a group (slc1a2a, slc1a2b, hsd17b14, slc1a6, slc1a8b, slc1a7a, slc1a7b, 117473249 [SLC1A3], 117478896 [SLC1A3], 117491069 [SLC1A7]) (relation type not given)
  grm5b/grm5a -> gna11b group (gna11b, 117472621 [GNAQ], 117478802 [GNAQ], 117495380 [GNAQ]); gnas/117489420 [GNAS]
  gna11b group -> plcb2 group (plcb2, plcb3, plcb1l, 117487187 [PLCB], 117498340 [PLCB])
  plcb2 group is linked to prkcaa group (prkcaa, prkcg, si:ch73-374l24.1, 117481636 [PRKCB], 117492333 [PRKCB]) via Diacylglycerol
  gnas/117489420 [GNAS] -> adcy1a group (adcy1a, adcy2b, adcy2a, adcy3a, adcy5, adcy7, adcy8, adcy9a, 117489047 [ADCY1], 117493182 [ADCY3], 117479566 [ADCY6], 117494413 [ADCY6], si:dkey-206f10.1, 117492576 [ADCY9])
  adcy1a group is linked to prkacbb group (prkacbb, prkacaa, prkacba, 117474614 [PKA]) via 3',5'-Cyclic AMP
  grm2a group -> gnb5a group (gnb5a, gnai1, gnai3, gnao1b, gnb1b, gnb2, gnb3b, gnb3a, gng3, gng7, gng10, gngt1, gngt2b, gng13a, gng13b, gng12a, gng12b, gng8, 117471234 [GNB5], 117489391 [GNAI], 117489654 [GNAI], 117491342 [GNAI], 117491206 [GNAO], 117491368 [GNAO], 117494049 [GNB1], 117499440 [GNG4], si:dkey-204f11.64, si:ch211-286b5.5, 117488289 [GNG5], 117495549 [GNG5], 117481386 [GNG2], 117493330 [GNG12], 117495590 [GNB4])
  gnb5a group -| adcy2b group (adcy1a, adcy2b, adcy2a, adcy3a, adcy5, adcy7, adcy8, adcy9a, gabrr3a, 117489047 [ADCY1], 117493182 [ADCY3], 117479566 [ADCY6], 117494413 [ADCY6], si:dkey-206f10.1, 117492576 [ADCY9])
  Calcium cation/Sodium cation is linked to grin3a group (relation type not given)
  Sodium cation is linked to gria1b group (relation type not given)
  L-Adrenaline/L-Noradrenaline is linked to adra1d/adra1aa/adra1ab, adrb1/adrb2a/117490789 [ADRB2], adra2a group (adra2a, adra2b, adra2db, adra2c, 117499879 [ADRA2A], 117482627 [ADRA2B], 117471702 [ADRA2C], 117488161 [ADRA2C]) and slc6a2 (relation type not given)
  adra1d/adra1aa/adra1ab -> gna11b group
  adra2a group -> gnb5a group
  gnb5a group -| adcy1a group
  adrb1/adrb2a/117490789 [ADRB2] -> gnas/117489420 [GNAS]
  L-Adrenaline/L-Noradrenaline is linked to slc18a2/117472807 [SLC18A1_2] (relation type not given)
  Sodium cation/Calcium cation is linked to grik2 group (relation type not given)
  L-Glutamate is linked to slc17a6b group (slc17a6b, slc17a8, slc17a6a, slc17a7a, 117473729 [SLC17A6_7_8]) (relation type not given)
  Histamine is linked to hrh1 and hrh2a/hrh2b (relation type not given)
  hrh2a/hrh2b -> gnas/117489420 [GNAS]
  hrh1 -> gna11b group
  Histamine is linked to slc18a2/117472807 [SLC18A1_2] (relation type not given)
  4-Aminobutanoate is linked to gabbr1a group (gabbr1a, gabbr2, gabbr1b, 117497562 [GABBR]), gabrr3a group (gabrr3a, gabra4, gabra6a, gabra2a, gabra6b, gabra1, gabra5, gabra3, gabrb2a, gabrb1, gabrb3, gabrd, gabrg1, gabrg2, gabrp, gabrzb, gabrb4, 117474981 [GABRA], 117499074 [GABRA], 117490160 [GABRB], 117499073 [GABRB], 117496151 [GABRG], 117498880 [GABRG]) and slc6a1l group (slc6a1l, slc6a1b, slc6a11b, 117479611 [SLC6A1], 117469358 [SLC6A12]) (relation type not given)
  gabbr1a group -> gnb5a group
  Glycine is linked to glra1 group (glra1, glrbb, 117474932 [GLRB], 117474894 [GLRA3]) and slc6a5/slc6a9 (relation type not given)
  Cl- is linked to glra1 group (relation type not given)
  4-Aminobutanoate is linked to slc32a1/117487046 [SLC32A]/117494109 [SLC32A] (relation type not given)
  ATP/ADP/UTP is linked to p2ry4 group (p2ry4, 117483507 [P2RY1], 117470487 [P2RY2], si:dkey-6n21.13, 117470343 [P2RY6]) (relation type not given)
  p2ry4 group -> gna11b group
  Acetylcholine is linked to chrm3a group (chrm3a, chrm5a, 117473478 [CHRM3], 117486923 [CHRM5]), chrm2a group (chrm2a, chrm4a, 117491345 [CHRM2], 117476186 [CHRM4]) and chrna3 group (chrna3, chrna7a, chrna11, chrnb4, chrna6, 117494009 [CHRNA4], 117483206 [CHRNA7], 117487375 [CHRNA7], 117487462 [CHRNB2], 117488608 [CHRNA6]) (relation type not given)
  chrm2a group -> gnb5a group
  chrm3a group -> gna11b group
  Glycine is linked to slc32a1/117487046 [SLC32A]/117494109 [SLC32A] (relation type not given)
  ADP/UDP-glucose is linked to p2ry13/p2ry12/117470564 [P2RY13] (relation type not given)
  p2ry13/p2ry12/117470564 [P2RY13] -> gnb5a group
  ATP is linked to p2rx2 group (p2rx2, p2rx3a, p2rx4b, p2rx5, 117470166 [P2RX5]) (relation type not given)
  ATP is linked to adora1b group (adora1b, 117486446 [ADORA1], 117489787 [ADORA1], 117489874 [ADORA1], 117469090 [ADORA3]) (relation type not given)
  adora1b group -> gnas/117489420 [GNAS]
  Adenosine is linked to adora2ab/adora2aa/adora2b (relation type not given)
  adora2ab/adora2aa/adora2b -> gnb5a group
  Sodium cation/Calcium cation is linked to p2rx2 group (relation type not given)
  ache/117483177 [ACHE] is linked to chata/117473303 [CHAT] via Choline
  chata/117473303 [CHAT] is linked to slc18a3b/slc18a3a via Acetylcholine
  Sodium cation/Calcium cation is linked to chrna3 group (relation type not given)
  117492085 [POMC] -> mc4r
  mc4r -> gnas/117489420 [GNAS]
  ATP is linked to slc17a9b/117483706 [SLC17A9] (relation type not given)
  Dopamine is linked to 117474543 [DRD1]/117475175 [DRD1], drd5a, drd2l group (drd2l, drd2a, drd3, drd4b, 117493955 [DRD3], 117470765 [DRD4]) and slc6a3 (relation type not given)
  117474543 [DRD1]/117475175 [DRD1] -> gna11b group
  drd2l group -> gnb5a group
  gnb5a group -| adcy5
  drd5a -> gnal group (gnal, gnas, 117470681 [GNAL], 117489420 [GNAS])
  gnal group -> adcy5
  adcy5 is linked to prkacbb group via 3',5'-Cyclic AMP
  Dopamine is linked to slc18a2/117472807 [SLC18A1_2] (relation type not given)
  agrp/asip2b -| mc4r
  117492085 [POMC] -> ogfrl1 group (ogfrl1, ogfr, oprd1a, oprd1b, oprk1, oprl1, oprm1, 117475626 [OGFR], 117496871 [OPRK1])
  ogfrl1 group -> gnb5a group
  pdyn -> ogfrl1 group
  tac1/117473402 [TAC4] -> tacr1a/117474945 [TACR1]
  tacr1a/117474945 [TACR1] -> gna11b group
  Serotonin is linked to htr2cl1/htr2b/117479185 [HTR2], htr4 group (htr4, htr6, htr7c, 117491172 [HTR7]), htr1aa group (htr1aa, htr1d, htr1b, htr1ab, htr1fa, htr5ab, 117477191 [HTR1], 117498460 [HTR1]), htr3b group (htr3b, 117473791 [HTR3], 117473987 [HTR3], 117474010 [HTR3], 117493385 [HTR3], 117495502 [HTR3], 117497783 [HTR3]) and slc6a4a/slc6a4b (relation type not given)
  htr1aa group -> gnb5a group
  htr4 group -> gnas/117489420 [GNAS]
  htr2cl1/htr2b/117479185 [HTR2] -> gna11b group
  tac1 -> tacr2
  tacr2 -> gna11b group
  tac3a -> tacr3a/tacr3l
  tacr3a/tacr3l -> gna11b group
  Sodium cation is linked to htr3b group (relation type not given)
  Serotonin is linked to slc18a2/117472807 [SLC18A1_2] (relation type not given)

Genes:
  117473303: choline O-acetyltransferase-like [K00623; EC 2.3.1.6]
  chata (117499730): choline O-acetyltransferase [K00623; EC 2.3.1.6]
  117483177: cAMP-regulated D2 protein isoform X1 [K01049; EC 3.1.1.7]
  ache (117497585): acetylcholinesterase [K01049; EC 3.1.1.7]
  prkcaa (117474546): protein kinase C, alpha, a [K02677; EC 2.7.11.13]
  si:ch73-374l24.1 (117492635): protein kinase C alpha type isoform X1 [K02677; EC 2.7.11.13]
  chrm2a (117485036): muscarinic acetylcholine receptor M2 [K04130]
  117491345: muscarinic acetylcholine receptor M2 [K04130]
  117473478: muscarinic acetylcholine receptor M3 [K04131]
  chrm3a (117499396): muscarinic acetylcholine receptor M3 [K04131]
  117476186: muscarinic acetylcholine receptor M4 [K04132]
  chrm4a (117477441): muscarinic acetylcholine receptor M4 [K04132]
  chrm5a (117479096): muscarinic acetylcholine receptor M5 [K04133]
  117486923: muscarinic acetylcholine receptor M5 [K04133]
  adra1aa (117473069): adrenergic receptor alpha-1A [K04135]
  adra1ab (117478977): adrenergic receptor alpha-1A [K04135]
  adra1d (117474724): adrenergic receptor alpha-1D [K04137]
  adra2a (117474693): adrenergic receptor alpha-2A [K04138]
  117499879: adrenergic receptor alpha-2A [K04138]
  adra2b (117473019): adrenergic receptor alpha-2B [K04139]
  117482627: adrenergic receptor alpha-2B [K04139]
  adra2db (117470865): adrenergic receptor alpha-2C [K04140]
  117471702: adrenergic receptor alpha-2C [K04140]
  adra2c (117482735): adrenergic receptor alpha-2C [K04140]
  117488161: adrenergic receptor alpha-2C [K04140]
  adrb1 (117473441): adrenergic receptor beta-1 [K04141]
  adrb2a (117475168): adrenergic receptor beta-2 [K04142]
  117490789: adrenergic receptor beta-2 [K04142]
  117474543: D(1) dopamine receptor-like [K04144]
  117475175: D(1) dopamine receptor-like [K04144]
  drd2l (117468506): dopamine receptor D2 [K04145]
  drd2a (117470387): dopamine receptor D2 [K04145]
  117493955: dopamine receptor D3 [K04146]
  drd3 (117498753): dopamine receptor D3 [K04146]
  117470765: dopamine receptor D4 [K04147]
  drd4b (117471709): dopamine receptor D4 [K04147]
  hrh1 (117489711): histamine receptor H1 [K04149]
  hrh2a (117485397): histamine receptor H2 [K04150]
  hrh2b (117500190): histamine receptor H2 [K04150]
  htr1aa (117472420): 5-hydroxytryptamine receptor 1 [K04153]
  117477191: 5-hydroxytryptamine receptor 1 [K04153]
  htr1d (117477457): 5-hydroxytryptamine receptor 1 [K04153]
  htr1b (117477889): 5-hydroxytryptamine receptor 1 [K04153]
  htr1ab (117479064): 5-hydroxytryptamine receptor 1 [K04153]
  htr1fa (117485804): 5-hydroxytryptamine receptor 1 [K04153]
  117498460: 5-hydroxytryptamine receptor 1 [K04153]
  117479185: 5-hydroxytryptamine receptor 2 [K04157]
  htr2cl1 (117494640): 5-hydroxytryptamine receptor 2 [K04157]
  htr2b (117496025): 5-hydroxytryptamine receptor 2 [K04157]
  htr4 (117486842): 5-hydroxytryptamine receptor 4 isoform X1 [K04160]
  htr5ab (117497415): 5-hydroxytryptamine receptor 5 [K04161]
  htr6 (117494316): 5-hydroxytryptamine receptor 6 [K04162]
  117491172: 5-hydroxytryptamine receptor 7 [K04163]
  htr7c (117498742): 5-hydroxytryptamine receptor 7 [K04163]
  mc4r (117496910): melanocortin 4 receptor [K04202]
  oprd1a (117478136): delta-type opioid receptor [K04213]
  oprd1b (117480389): delta-type opioid receptor [K04213]
  oprk1 (117482534): kappa-type opioid receptor [K04214]
  117496871: kappa-type opioid receptor [K04214]
  oprm1 (117499447): mu-type opioid receptor [K04215]
  oprl1 (117483567): nociceptin receptor [K04216]
  117474945: tachykinin receptor 1 [K04222]
  tacr1a (117480852): tachykinin receptor 1 [K04222]
  tacr2 (117471280): tachykinin receptor 2 [K04223]
  tacr3a (117474701): tachykinin receptor 3 [K04224]
  tacr3l (117481704): tachykinin receptor 3 [K04224]
  117486446: adenosine receptor A1-like [K04265]
  117489787: adenosine receptor A1-like [K04265]
  117489874: adenosine receptor A1-like [K04265]
  adora1b (117494037): adenosine receptor A1b [K04265]
  adora2ab (117476265): adenosine receptor A2a [K04266]
  adora2aa (117484813): adenosine receptor A2a [K04266]
  adora2b (117469972): adenosine receptor A2b [K04267]
  117469090: adenosine receptor A3 [K04268]
  117470487: P2Y purinoceptor 2 [K04269]
  117483507: P2Y purinoceptor 1-like [K04270]
  p2ry4 (117487422): P2Y purinoceptor 4 [K04271]
  si:dkey-6n21.13 (117497608): P2Y purinoceptor 4 [K04271]
  117470343: P2Y purinoceptor 6 [K04272]
  p2ry12 (117470523): P2Y purinoceptor 12 [K04298]
  117474614: cAMP-dependent protein kinase catalytic subunit alpha [K04345; EC 2.7.11.11]
  prkacbb (117488687): protein kinase, cAMP-dependent, catalytic, beta b [K04345; EC 2.7.11.11]
  prkacaa (117493415): protein kinase, cAMP-dependent, catalytic, alpha, genome duplicate a isoform X1 [K04345; EC 2.7.11.11]
  prkacba (117495553): protein kinase, cAMP-dependent, catalytic, beta a isoform X1 [K04345; EC 2.7.11.11]
  gng12a (117488900): guanine nucleotide-binding protein G(I)/G(S)/G(O) subunit gamma-12a [K04347]
  gng12b (117490930): guanine nucleotide-binding protein G(I)/G(S)/G(O) subunit gamma-12 [K04347]
  117493330: guanine nucleotide-binding protein G(I)/G(S)/G(O) subunit gamma-7-like [K04347]
  gnao1b (117471194): guanine nucleotide binding protein (G protein), alpha activating activity polypeptide O, b [K04534]
  117491206: guanine nucleotide-binding protein G(o) subunit alpha isoform X1 [K04534]
  117491368: guanine nucleotide-binding protein G(o) subunit alpha-like [K04534]
  gnb1b (117489504): guanine nucleotide binding protein (G protein), beta polypeptide 1b [K04536]
  117494049: guanine nucleotide-binding protein G(I)/G(S)/G(T) subunit beta-1 [K04536]
  gnb2 (117490421): guanine nucleotide-binding protein G(I)/G(S)/G(T) subunit beta-2 [K04537]
  117495590: guanine nucleotide-binding protein subunit beta-4 [K04538]
  117471234: guanine nucleotide-binding protein subunit beta-5b-like [K04539]
  gnb5a (117491921): guanine nucleotide-binding protein subunit beta-5a [K04539]
  gng3 (117468680): guanine nucleotide-binding protein G(I)/G(S)/G(O) subunit gamma-3 [K04540]
  117499440: guanine nucleotide-binding protein G(I)/G(S)/G(O) subunit gamma-4 [K04541]
  si:dkey-204f11.64 (117469277): guanine nucleotide-binding protein G(I)/G(S)/G(O) subunit gamma-5 [K04542]
  si:ch211-286b5.5 (117474749): guanine nucleotide-binding protein G(I)/G(S)/G(O) subunit gamma-10 [K04542]
  117488289: guanine nucleotide-binding protein G(I)/G(S)/G(O) subunit gamma-5-like [K04542]
  117495549: guanine nucleotide-binding protein G(I)/G(S)/G(O) subunit gamma-5 [K04542]
  gng7 (117481387): guanine nucleotide-binding protein G(I)/G(S)/G(O) subunit gamma-7 [K04543]
  gng8 (117490527): guanine nucleotide-binding protein G(I)/G(S)/G(O) subunit gamma-8 [K04544]
  gng10 (117478955): guanine nucleotide-binding protein G(I)/G(S)/G(O) subunit gamma-10 [K04545]
  gng13a (117481662): guanine nucleotide-binding protein G(I)/G(S)/G(O) subunit gamma-13 [K04547]
  gng13b (117492018): guanine nucleotide-binding protein G(I)/G(S)/G(O) subunit gamma-13 [K04547]
  gngt1 (117478445): guanine nucleotide-binding protein G(T) subunit gamma-T1 [K04548]
  gngt2b (117473771): guanine nucleotide-binding protein G(I)/G(S)/G(O) subunit gamma-T2 [K04549]
  grm5b (117470533): metabotropic glutamate receptor 5 [K04604]
  grm5a (117490799): metabotropic glutamate receptor 5 [K04604]
  grm2a (117489394): metabotropic glutamate receptor 2 [K04605]
  grm2b (117489798): metabotropic glutamate receptor 2 [K04605]
  grm3 (117491671): metabotropic glutamate receptor 3 [K04606]
  117479355: metabotropic glutamate receptor 4-like [K04607]
  grm6b (117475678): metabotropic glutamate receptor 6 [K04608]
  grm8b (117479696): metabotropic glutamate receptor 8 [K04610]
  grm8a (117483284): metabotropic glutamate receptor 8 [K04610]
  gabbr1a (117468625): gamma-aminobutyric acid type B receptor [K04615]
  gabbr2 (117477571): gamma-aminobutyric acid type B receptor [K04615]
  gabbr1b (117477925): gamma-aminobutyric acid type B receptor [K04615]
  117497562: gamma-aminobutyric acid type B receptor [K04615]
  gnai1 (117484924): guanine nucleotide-binding protein G(i) subunit alpha-1 [K04630]
  117489391: guanine nucleotide-binding protein G(i) subunit alpha-2 [K04630]
  117489654: guanine nucleotide-binding protein G(i) subunit alpha-2-like [K04630]
  117491342: guanine nucleotide-binding protein G(i) subunit alpha-1 [K04630]
  gnai3 (117494123): guanine nucleotide-binding protein G(i) subunit alpha [K04630]
  117489420: guanine nucleotide-binding protein G(s) subunit alpha-like [K04632]
  gnas (117494439): guanine nucleotide-binding protein G(s) subunit alpha [K04632]
  117470681: guanine nucleotide-binding protein G(olf) subunit alpha [K04633]
  gnal (117500268): guanine nucleotide-binding protein G(olf) subunit alpha [K04633]
  117472621: guanine nucleotide-binding protein G(q) subunit alpha [K04634]
  gna11b (117478023): guanine nucleotide-binding protein subunit alpha-11b isoform X1 [K04634]
  117478802: guanine nucleotide-binding protein G(q) subunit alpha-like [K04634]
  117495380: guanine nucleotide-binding protein subunit alpha-11 isoform X1 [K04634]
  chrna3 (117471552): nicotinic acetylcholine receptor alpha-3 [K04805]
  117494009: nicotinic acetylcholine receptor alpha-4 [K04806]
  chrna6 (117482529): nicotinic acetylcholine receptor alpha-6 [K04808]
  117488608: nicotinic acetylcholine receptor alpha-6 [K04808]
  chrna7a (117471191): nicotinic acetylcholine receptor alpha-7 [K04809]
  chrna11 (117477541): nicotinic acetylcholine receptor alpha-7 [K04809]
  117483206: nicotinic acetylcholine receptor alpha-7 [K04809]
  117487375: nicotinic acetylcholine receptor alpha-7 [K04809]
  117487462: neuronal acetylcholine receptor subunit beta-2-like [K04813]
  chrnb4 (117471238): nicotinic acetylcholine receptor beta-4 [K04815]
  htr3b (117469907): 5-hydroxytryptamine receptor 3B [K04819]
  117473791: 5-hydroxytryptamine receptor 3A-like isoform X1 [K04819]
  117473987: 5-hydroxytryptamine receptor 3E-like [K04819]
  117474010: 5-hydroxytryptamine receptor 3A-like [K04819]
  117493385: 5-hydroxytryptamine receptor 3A-like [K04819]
  117495502: 5-hydroxytryptamine receptor 3A-like [K04819]
  117497783: 5-hydroxytryptamine receptor 3A-like [K04819]
  117479611: solute carrier family 6 (neurotransmitter transporter, GABA) member 1 [K05034]
  slc6a1l (117484987): solute carrier family 6 (neurotransmitter transporter, GABA) member 1 [K05034]
  slc6a1b (117486527): solute carrier family 6 (neurotransmitter transporter, GABA) member 1 [K05034]
  slc6a2 (117496688): solute carrier family 6 (neurotransmitter transporter, noradrenalin) member 2 [K05035]
  slc6a3 (117480670): solute carrier family 6 (neurotransmitter transporter, dopamine) member 3 [K05036]
  slc6a4a (117470199): solute carrier family 6 (neurotransmitter transporter, serotonin) member 4 [K05037]
  slc6a4b (117476072): solute carrier family 6 (neurotransmitter transporter, serotonin) member 4 [K05037]
  slc6a5 (117471755): solute carrier family 6 (neurotransmitter transporter, glycine) member 5/9 [K05038]
  slc6a9 (117488385): solute carrier family 6 (neurotransmitter transporter, glycine) member 5/9 [K05038]
  slc6a11b (117486526): solute carrier family 6 (neurotransmitter transporter, GABA) member 11 [K05044]
  117469358: sodium- and chloride-dependent betaine transporter-like [K05045]
  gabra4 (117474967): gamma-aminobutyric acid receptor subunit alpha [K05175]
  117474981: gamma-aminobutyric acid receptor subunit alpha [K05175]
  gabra6a (117475055): gamma-aminobutyric acid receptor subunit alpha [K05175]
  gabra2a (117486734): gamma-aminobutyric acid receptor subunit alpha [K05175]
  gabra6b (117490301): gamma-aminobutyric acid receptor subunit alpha [K05175]
  gabra1 (117490302): gamma-aminobutyric acid receptor subunit alpha [K05175]
  gabra5 (117496207): gamma-aminobutyric acid receptor subunit alpha [K05175]
  117499074: gamma-aminobutyric acid receptor subunit alpha [K05175]
  gabra3 (117499737): gamma-aminobutyric acid receptor subunit alpha [K05175]
  gabrb2a (117475054): gamma-aminobutyric acid receptor subunit beta [K05181]
  gabrb1 (117486789): gamma-aminobutyric acid receptor subunit beta [K05181]
  117490160: gamma-aminobutyric acid receptor subunit beta [K05181]
  gabrb3 (117496206): gamma-aminobutyric acid receptor subunit beta [K05181]
  117499073: gamma-aminobutyric acid receptor subunit beta [K05181]
  gabrd (117493959): gamma-aminobutyric acid receptor subunit delta [K05184]
  gabrg1 (117486721): gamma-aminobutyric acid receptor subunit gamma [K05186]
  gabrg2 (117490656): gamma-aminobutyric acid receptor subunit gamma [K05186]
  117496151: gamma-aminobutyric acid receptor subunit gamma [K05186]
  117498880: gamma-aminobutyric acid receptor subunit gamma [K05186]
  gabrp (117475180): gamma-aminobutyric acid receptor subunit pi [K05189]
  gabrzb (117476109): gamma-aminobutyric acid receptor subunit pi [K05189]
  gabrr3a (117490574): gamma-aminobutyric acid receptor subunit rho-3a [K05190]
  gabrb4 (117499724): gamma-aminobutyric acid receptor subunit theta [K05192]
  glra1 (117472509): glycine receptor subunit alphaZ1 [K05193]
  117474894: glycine receptor alpha-3 [K05195]
  117474932: glycine receptor subunit beta-like isoform X1 [K05196]
  glrbb (117490991): glycine receptor, beta b [K05196]
  gria1b (117469550): glutamate receptor 1 [K05197]
  gria1a (117475254): glutamate receptor 1 [K05197]
  117474923: glutamate receptor 2 [K05198]
  gria2b (117491512): glutamate receptor 2 [K05198]
  gria3a (117470019): glutamate receptor 3 [K05199]
  gria3b (117475263): glutamate receptor 3 [K05199]
  gria4a (117470516): glutamate receptor 4 [K05200]
  117490064: glutamate receptor 4 [K05200]
  grik2 (117470796): glutamate receptor, ionotropic kainate 2 [K05202]
  117493482: glutamate receptor, ionotropic kainate 2 [K05202]
  grik3 (117468606): glutamate receptor, ionotropic kainate 3 [K05203]
  grik4 (117470361): glutamate receptor, ionotropic kainate 4 [K05204]
  grik5 (117477239): glutamate receptor, ionotropic kainate 5 [K05205]
  117479225: glutamate receptor, ionotropic kainate 5 [K05205]
  grin1a (117478926): glutamate receptor ionotropic, NMDA 1 [K05208]
  grin1b (117485208): glutamate receptor ionotropic, NMDA 1 [K05208]
  grin2aa (117492240): glutamate receptor ionotropic, NMDA 2A [K05209]
  grin2bb (117482398): glutamate receptor ionotropic, NMDA 2B [K05210]
  grin2ba (117493653): glutamate receptor ionotropic, NMDA 2B [K05210]
  117473425: glutamate receptor ionotropic, NMDA 2C [K05211]
  117473449: glutamate receptor ionotropic, NMDA 2C [K05211]
  grin2ca (117493549): glutamate receptor ionotropic, NMDA 2C [K05211]
  grin2da (117477783): glutamate receptor ionotropic, NMDA 2D [K05212]
  grin2db (117480058): glutamate receptor ionotropic, NMDA 2D [K05212]
  grin3a (117478970): glutamate receptor ionotropic, NMDA 3A [K05213]
  grin3bb (117487555): glutamate receptor ionotropic, NMDA 3B [K05214]
  grin3ba (117493789): glutamate receptor ionotropic, NMDA 3B [K05214]
  p2rx2 (117476069): P2X purinoceptor 2 [K05216]
  p2rx3a (117487182): P2X purinoceptor 3 [K05217]
  p2rx4b (117484791): P2X purinoceptor 4 [K05218]
  p2rx5 (117469723): P2X purinoceptor 5 [K05219]
  117470166: P2X purinoceptor 5 [K05219]
  117492085: pro-opiomelanocortin-like [K05228]
  agrp (117472328): agouti related protein [K05231]
  asip2b (117488920): agouti related protein [K05231]
  tac1 (117482833): tachykinin 1 [K05239]
  tac3a (117494419): tachykinin 3 [K05240]
  117473402: tachykinin 4 [K05241]
  slc1a2a (117471599): solute carrier family 1 (glial high affinity glutamate transporter), member 2 [K05613]
  slc1a2b (117491848): solute carrier family 1 (glial high affinity glutamate transporter), member 2 [K05613]
  hsd17b14 (117493268): solute carrier family 1 (glial high affinity glutamate transporter), member 2 [K05613]
  117473249: excitatory amino acid transporter 1-like [K05614]
  117478896: excitatory amino acid transporter 1-like [K05614]
  slc1a6 (117497697): solute carrier family 1 (high affinity glutamate/aspartate transporter), member 6 [K05617]
  slc1a8b (117481366): solute carrier family 1 (glutamate transporter), member 7 [K05618]
  slc1a7a (117488839): solute carrier family 1 (glutamate transporter), member 7 [K05618]
  slc1a7b (117490982): solute carrier family 1 (glutamate transporter), member 7 [K05618]
  117491069: solute carrier family 1 (glutamate transporter), member 7 [K05618]
  drd5a (117475601): D(1B) dopamine receptor [K05840]
  plcb2 (117478554): 1-phosphatidylinositol 4,5-bisphosphate phosphodiesterase beta-2 isoform X1 [K05858; EC 3.1.4.11]
  117487187: 1-phosphatidylinositol 4,5-bisphosphate phosphodiesterase beta-1-like [K05858; EC 3.1.4.11]
  plcb3 (117487814): 1-phosphatidylinositol 4,5-bisphosphate phosphodiesterase beta-3 isoform X1 [K05858; EC 3.1.4.11]
  117498340: 1-phosphatidylinositol 4,5-bisphosphate phosphodiesterase beta-4-like isoform X1 [K05858; EC 3.1.4.11]
  plcb1l (117498362): 1-phosphatidylinositol 4,5-bisphosphate phosphodiesterase beta-1 isoform X1 [K05858; EC 3.1.4.11]
  gnb3b (117478244): guanine nucleotide-binding protein G(I)/G(S)/G(T) subunit beta-3b [K07825]
  gnb3a (117494788): guanine nucleotide-binding protein G(I)/G(S)/G(T) subunit beta-3a [K07825]
  117481386: guanine nucleotide-binding protein G(I)/G(S)/G(O) subunit gamma-2 [K07826]
  117489047: adenylate cyclase type 1-like isoform X1 [K08041; EC 4.6.1.1]
  adcy1a (117495927): adenylate cyclase type 1 isoform X1 [K08041; EC 4.6.1.1]
  adcy2b (117478365): adenylate cyclase type 2b isoform X1 [K08042; EC 4.6.1.1]
  adcy2a (117480716): adenylate cyclase type 2 isoform X1 [K08042; EC 4.6.1.1]
  adcy3a (117470747): adenylate cyclase type 3 [K08043; EC 4.6.1.1]
  117493182: adenylate cyclase type 3-like [K08043; EC 4.6.1.1]
  adcy5 (117495159): LOW QUALITY PROTEIN: adenylate cyclase type 5 [K08045; EC 4.6.1.1]
  117479566: adenylate cyclase type 6-like [K08046; EC 4.6.1.1]
  117494413: adenylate cyclase type 6-like [K08046; EC 4.6.1.1]
  adcy7 (117496670): adenylate cyclase type 7 isoform X1 [K08047; EC 4.6.1.1]
  adcy8 (117487284): LOW QUALITY PROTEIN: adenylate cyclase type 8 [K08048; EC 4.6.1.1]
  si:dkey-206f10.1 (117493083): adenylate cyclase type 8 [K08048; EC 4.6.1.1]
  adcy9a (117474577): adenylate cyclase type 9 [K08049; EC 4.6.1.1]
  117492576: adenylate cyclase type 9-like isoform X1 [K08049; EC 4.6.1.1]
  117472807: MFS transporter, DHA1 family, solute carrier family 18 (vesicular amine transporter), member A1/2 [K08155]
  slc18a2 (117476092): MFS transporter, DHA1 family, solute carrier family 18 (vesicular amine transporter), member A1/2 [K08155]
  p2ry13 (117470519): P2Y purinoceptor 13 [K08388]
  117470564: P2Y purinoceptor 13 [K08388]
  slc17a6b (117471228): MFS transporter, ACS family, solute carrier family 17 (sodium-dependent inorganic phosphate cotransporter), member 6/7/8 [K12302]
  117473729: MFS transporter, ACS family, solute carrier family 17 (sodium-dependent inorganic phosphate cotransporter), member 6/7/8 [K12302]
  slc17a8 (117491760): MFS transporter, ACS family, solute carrier family 17 (sodium-dependent inorganic phosphate cotransporter), member 6/7/8 [K12302]
  slc17a6a (117491912): MFS transporter, ACS family, solute carrier family 17 (sodium-dependent inorganic phosphate cotransporter), member 6/7/8 [K12302]
  slc17a7a (117493084): MFS transporter, ACS family, solute carrier family 17 (sodium-dependent inorganic phosphate cotransporter), member 6/7/8 [K12302]
  slc17a9b (117479584): MFS transporter, ACS family, solute carrier family 17 (sodium-dependent inorganic phosphate cotransporter), member 9 [K12303]
  117483706: MFS transporter, ACS family, solute carrier family 17 (sodium-dependent inorganic phosphate cotransporter), member 9 [K12303]
  117491169: LOW QUALITY PROTEIN: high-affinity choline transporter 1-like [K14387]
  slc18a3b (117473302): MFS transporter, DHA1 family, solute carrier family 18 (vesicular acetylcholine transporter), member A3 [K14636]
  slc18a3a (117499404): MFS transporter, DHA1 family, solute carrier family 18 (vesicular acetylcholine transporter), member A3 [K14636]
  117487046: solute carrier family 32 (vesicular inhibitory amino acid transporter) [K15015]
  slc32a1 (117489382): solute carrier family 32 (vesicular inhibitory amino acid transporter) [K15015]
  117494109: solute carrier family 32 (vesicular inhibitory amino acid transporter) [K15015]
  pdyn (117483690): proenkephalin B (prodynorphin) [K15840]
  117481636: protein kinase C beta type isoform X1 [K19662; EC 2.7.11.13]
  117492333: protein kinase C beta type-like isoform X1 [K19662; EC 2.7.11.13]
  prkcg (117480431): protein kinase C gamma type [K19663; EC 2.7.11.13]
  117475626: opioid growth factor receptor [K27951]
  ogfrl1 (117476105): opioid growth factor receptor [K27951]
  ogfr (117479392): opioid growth factor receptor [K27951]

This pathway is Neuroactive ligand signaling - Trematomus bernacchii (emerald rockcod).
KEGG pathway tben04082
Class: Environmental Information Processing > Signaling molecules and interaction

Neuroactive ligand signaling is a process where receptors and ligands on the cell membrane initiate intracellular signaling pathways. It plays a crucial role in the development of various brain disorders.
